Organism: Desulfobacca acetoxidans DSM 11109, genome GCF_000195295.1 (Thermodesulfobacteriota); 10 of 11 orthologous groups of one pathway present.

- IlvA, Threonine deaminase (COG1171; EC 4.3.1.19): DESAC_RS04655 (WP_013705921.1, 402 aa)
  L-threonine = 2-oxobutanoate + NH4(+)
- IlvB, Acetolactate synthase large subunit (COG0028; EC 2.2.1.6): DESAC_RS11285 (WP_013707202.1, 369 aa), DESAC_RS12600 (WP_013707459.1, 562 aa)
  2 pyruvate + H(+) = (2S)-2-acetolactate + CO2
- IlvH, Acetolactate synthase small subunit (COG0440; EC 2.2.1.6): DESAC_RS12595 (WP_013707458.1, 160 aa)
  2 pyruvate + H(+) = (2S)-2-acetolactate + CO2
- IlvC, Ketol-acid reductoisomerase (COG0059; EC 1.1.1.86): DESAC_RS12585 (WP_013707456.1, 330 aa)
  (1) (2R)-2,3-dihydroxy-3-methylbutanoate + NADP(+) = (2S)-2-acetolactate + NADPH + H(+). (2) (2R,3R)-2,3-dihydroxy-3-methylpentanoate + NADP(+) = (S)-2-ethyl-2-hydroxy-3-oxobutanoate + NADPH + H(+)
- IlvD, Dihydroxyacid dehydratase (COG0129; EC 4.2.1.9): DESAC_RS02410 (WP_013705483.1, 553 aa)
  (2R)-2,3-dihydroxy-3-methylbutanoate = 3-methyl-2-oxobutanoate + H2O
- LeuA, Isopropylmalate synthase (COG0119; EC 2.3.3.13): DESAC_RS02790 (WP_013705562.1, 609 aa), DESAC_RS11610 (WP_013707264.1, 554 aa), DESAC_RS12570 (WP_013707453.1, 514 aa)
  3-methyl-2-oxobutanoate + acetyl-CoA + H2O = (2S)-2-isopropylmalate + CoA + H(+)
- LeuC, 3-isopropylmalate dehydratase large subunit (COG0065; EC 4.2.1.33): DESAC_RS12565 (WP_013707452.1, 421 aa)
  (2R,3S)-3-isopropylmalate = (2S)-2-isopropylmalate
- LeuD, 3-isopropylmalate dehydratase small subunit (COG0066; EC 4.2.1.33): DESAC_RS14600 (WP_013707829.1, 164 aa)
  (2R,3S)-3-isopropylmalate = (2S)-2-isopropylmalate
- IlvE, Branched-chain amino acid aminotransferase (COG0115; EC 2.6.1.42): DESAC_RS01095 (WP_013705230.1, 305 aa), DESAC_RS11595 (WP_013707262.1, 275 aa)
  L-leucine + 2-oxoglutarate = 4-methyl-2-oxopentanoate + L-glutamate
- AspB, Alanine aminotransferase (COG0436; EC 2.6.1.2): DESAC_RS01880 (WP_013705384.1, 395 aa), DESAC_RS10110 (WP_013706969.1, 393 aa), DESAC_RS10860 (WP_013707121.1, 390 aa), DESAC_RS12075 (WP_013707357.1, 396 aa), DESAC_RS12415 (WP_013707423.1, 388 aa)
  L-alanine + 2-oxoglutarate = pyruvate + L-glutamate
Not found in this genome: TyrB (COG1448)

Pathway or system: Isoleucine, leucine, valine biosynthesis.
